Protein modification > protein folding > nascent polypeptide chaperone (TF)
Marchantia polymorpha, MapMan bin assignment (PLAZA 5.0)

Identifier: 18.13.3
Parent bin: Protein modification > protein folding

Genes assigned to this bin (1):
- Mapoly0157s0020
